# Predicted complex DIAPH2-SOWAHB
Organism: Homo sapiens
Complex Portal accession: CPX-12357

Components:
1. SOWAHB (Ankyrin repeat domain-containing protein SOWAHB, UniProt A6NEL2)
2. DIAPH2 (Protein diaphanous homolog 2, UniProt O60879)

hu.MAP: huMAP3_07190.1
Evidence: machine learning method evidence used in automatic assertion (ECO:0008004)